Organism: Rattus norvegicus (translated from human by orthology)

Regulation collected from pathway and interaction resources:
1. E2f4 regulates transcription of [this gene product] [ENCODE-proximal, HTRIdb; PMID 17531812]
2. Foxp3 regulates transcription of [this gene product] [HTRIdb; PMID 20554955]

Target: A6IZF8
Identifier: A6IZF8